One subsystem of EMBL GEMs Methyloferula stellata AR4 AR4T, a genome-scale metabolic model of Methyloferula stellata AR4 AR4T: 15 reactions and 14 genes.
The model file names no subsystems; reactions are grouped by the subsystem or pathway that their identifiers have in BiGG, VMH, KEGG or MetaCyc, so a group may be only a fragment of its pathway.

1. Homoserine O trans acetylase, EC 2.3.1.31
   Acetyl-CoA + L-Homoserine ⇌ CoA + O Acetyl L homoserine  (cytosol)
   Genes: WP_020175282.1 or WP_020175871.1 or WP_083931444.1 or (WP_020173606.1 and WP_083931444.1)

2. O acetylhomoserine  thiol  lyase, EC 2.5.1.49
   Hydrogen sulfide + O Acetyl L homoserine → Acetate + H+ + L-Homocysteine  (cytosol)
   Genes: WP_020175871.1

3. Adenosylhomocysteinase, EC 3.3.1.1
   S-Adenosyl-L-homocysteine + H2O ⇌ Adenosine + L-Homocysteine  (cytosol)
   Genes: WP_020175032.1

4. Methionine synthase, EC 2.1.1.13
   5-Methyltetrahydrofolate + L-Homocysteine → H+ + L-Methionine + 5,6,7,8-Tetrahydrofolate  (cytosol)
   Genes: WP_020177190.1

5. Methionine adenosyltransferase, EC 2.5.1.6
   ATP + H2O + L-Methionine → S-Adenosyl-L-methionine + Phosphate + Diphosphate  (cytosol)
   Genes: WP_040581561.1

6. Cytosine 5 methyltransferase, EC 2.1.1.37
   S-Adenosyl-L-methionine + Cytosine ⇌ S-Adenosyl-L-homocysteine + H+ + 5-Methylcytosine  (cytosol)

7. Methionine oxidation (spontaneous)
   Hydrogen peroxide + L-Methionine → H2O + L-Methionine Sulfoxide  (cytosol)
   Genes: none (spontaneous)

8. L-methionine-S-oxide reductase, EC 1.8.4.14
   L-Methionine Sulfoxide + Reduced thioredoxin → H2O + L-Methionine + Oxidized thioredoxin  (cytosol)
   Genes: WP_020173323.1 or WP_040581305.1 or (WP_020173651.1 and WP_020174065.1) or (WP_020174065.1 and WP_020175126.1)

9. Methionine oxidation 2 (spontaneous)
   Hydrogen peroxide + L-Methionine → H2O + L-methionine-R-sulfoxide  (cytosol)
   Genes: none (spontaneous)

10. L-methionine-R-sulfoxide reductase, EC 1.8.4.14
   L-methionine-R-sulfoxide + Reduced thioredoxin → H2O + L-Methionine + Oxidized thioredoxin  (cytosol)
   Genes: WP_020173323.1 or (WP_020173651.1 and WP_020175457.1) or (WP_020175126.1 and WP_020175457.1)

11. METS, EC 2.1.1.13
   5-Methyltetrahydrofolate + L-Homocysteine → L-Methionine + 5,6,7,8-Tetrahydrofolate  (cytosol)
   Genes: WP_020177190.1

12. Homoserine O-succinyltransferase, EC 2.3.1.46
   L-Homoserine + Succinyl-CoA → CoA + O-Succinyl-L-homoserine  (cytosol)

13. O-succinylhomoserine lyase (L-cysteine), EC 2.5.1.48
   L-Cysteine + O-Succinyl-L-homoserine → L-Cystathionine + H+ + Succinate  (cytosol)
   Genes: WP_020175871.1

14. Cystathionine b-lyase, EC 4.4.1.8
   L-Cystathionine + H2O → L-Homocysteine + Ammonium + Pyruvate  (cytosol)
   Genes: WP_020175871.1 or WP_020176501.1

15. O-succinylhomoserine lyase (H2S), EC 2.5.1.48
   Hydrogen sulfide + O-Succinyl-L-homoserine → H+ + L-Homocysteine + Succinate  (cytosol)
   Genes: WP_020175871.1

Subsystem: Methionine Metabolism